XMP biosynthesis via salvage pathway in Gottschalkia purinilytica

Class: Purine metabolism. Proteins placed by automatic annotation (unreviewed entries).

Sub-pathway: XMP from xanthine
Step 1 of 1: xanthine phosphoribosyltransferase (EC 2.4.2.22). Genes: xpt (CLPU_1c01720, A0A0L0WEU8)
  XMP + diphosphate = xanthine + 5-phospho-alpha-D-ribose 1-diphosphate [RHEA:10800]
